L-methionine biosynthesis via de novo pathway in Beauveria bassiana ARSEF 2860

Class: Amino-acid biosynthesis. Proteins placed by automatic annotation (unreviewed entries).

Sub-pathway: L-homoserine from L-aspartate
Step 2 of 3: aspartate-semialdehyde dehydrogenase (EC 1.2.1.11). Genes: BBA_06780 (J5JEZ3)
  L-aspartate 4-semialdehyde + phosphate + NADP(+) = 4-phospho-L-aspartate + NADPH + H(+) [RHEA:24284]
Step 3 of 3: homoserine dehydrogenase (EC 1.1.1.3). Genes: BBA_03402 (J4UQH8)
  L-homoserine + NADP(+) = L-aspartate 4-semialdehyde + NADPH + H(+) [RHEA:15761]

Not placed at a step:
Other members. Genes: BBA_09388 (J5J4V7)
